Valine, leucine and isoleucine degradation - Plutella xylostella (diamondback moth)
KEGG pathway pxy00280
Organism: Plutella xylostella (diamondback moth) (Eukaryotes > Animals > Insects > Lepidoptera)
Genes are placed on KEGG's reference pathway by orthology. The organism may not use every step.
Class: Metabolism > Amino acid metabolism

Leucine degradation, leucine => acetoacetate + acetyl-CoA (module M00036, complete in this genome):
1. L-Leucine <=> 4-Methyl-2-oxopentanoate. L-Leucine + 2-Oxoglutarate <=> 4-Methyl-2-oxopentanoate + L-Glutamate (R01090, EC 2.6.1.42). Catalysed by branched-chain amino acid aminotransferase: Bcat (105397953).
2. 4-Methyl-2-oxopentanoate + Enzyme N6-(lipoyl)lysine => [Dihydrolipoyllysine-residue (2-methylpropanoyl)transferase] S-(3-methylbutanoyl)dihydrolipoyllysine. 4-Methyl-2-oxopentanoate + Thiamin diphosphate <=> 3-Methyl-1-hydroxybutyl-ThPP + CO2 (R07601, EC 1.2.4.4). Catalysed by 2-oxoisovalerate dehydrogenase E1 component subunit alpha: BckdhA (105381551); 2-oxoisovalerate dehydrogenase E1 component subunit beta: BckdhB (105386601). Then: 3-Methyl-1-hydroxybutyl-ThPP + Enzyme N6-(lipoyl)lysine <=> [Dihydrolipoyllysine-residue (2-methylpropanoyl)transferase] S-(3-methylbutanoyl)dihydrolipoyllysine + Thiamin diphosphate (R07602, EC 1.2.4.4). Catalysed by 2-oxoisovalerate dehydrogenase E1 component subunit alpha: BckdhA; 2-oxoisovalerate dehydrogenase E1 component subunit beta: BckdhB.
3. [Dihydrolipoyllysine-residue (2-methylpropanoyl)transferase] S-(3-methylbutanoyl)dihydrolipoyllysine => 3-Methylbutanoyl-CoA + Enzyme N6-(dihydrolipoyl)lysine. 3-Methylbutanoyl-CoA + Enzyme N6-(dihydrolipoyl)lysine <=> CoA + [Dihydrolipoyllysine-residue (2-methylpropanoyl)transferase] S-(3-methylbutanoyl)dihydrolipoyllysine (R04097, EC 2.3.1.168). Catalysed by 2-oxoisovalerate dehydrogenase E2 component (dihydrolipoyl transacylase): Dbct (105389846).
4. Enzyme N6-(dihydrolipoyl)lysine => Enzyme N6-(lipoyl)lysine. Enzyme N6-(dihydrolipoyl)lysine + NAD+ <=> Enzyme N6-(lipoyl)lysine + NADH + H+ (R07618, EC 1.8.1.4). Catalysed by dihydrolipoyl dehydrogenase: DLDH (119694941).
5. From the product of step 3: 3-Methylbutanoyl-CoA => 3-Methylcrotonyl-CoA. 3-Methylbutanoyl-CoA + FAD <=> 3-Methylcrotonyl-CoA + FADH2 (R04095, EC 1.3.8.4, 1.3.8.7). Catalysed by acyl-CoA dehydrogenase: Mcad (105381602); isovaleryl-CoA dehydrogenase: Ivd (105395543).
6. 3-Methylcrotonyl-CoA => 3-Methylglutaconyl-CoA. ATP + 3-Methylcrotonyl-CoA + HCO3- <=> ADP + Orthophosphate + 3-Methylglutaconyl-CoA (R04138, EC 6.4.1.4). Catalysed by 3-methylcrotonyl-CoA carboxylase alpha subunit: Mccc1 (105388548); 3-methylcrotonyl-CoA carboxylase beta subunit: Mccc2 (105387948).
7. 3-Methylglutaconyl-CoA <=> (S)-3-Hydroxy-3-methylglutaryl-CoA. (S)-3-Hydroxy-3-methylglutaryl-CoA <=> 3-Methylglutaconyl-CoA + H2O (R02085, EC 4.2.1.18). Catalysed by methylglutaconyl-CoA hydratase: LOC105387711 (105387711).
8. (S)-3-Hydroxy-3-methylglutaryl-CoA => Acetoacetate. (S)-3-Hydroxy-3-methylglutaryl-CoA <=> Acetyl-CoA + Acetoacetate (R01360, EC 4.1.3.4). Catalysed by hydroxymethylglutaryl-CoA lyase: Hmgc (105391283).

Further reactions:
  3-Methyl-2-oxobutanoic acid + Thiamin diphosphate => 2-Methyl-1-hydroxypropyl-ThPP. 3-Methyl-2-oxobutanoic acid + Thiamin diphosphate <=> 2-Methyl-1-hydroxypropyl-ThPP + CO2 (R07599, EC 1.2.4.4). Catalysed by 2-oxoisovalerate dehydrogenase E1 component subunit alpha: BckdhA; 2-oxoisovalerate dehydrogenase E1 component subunit beta: BckdhB.
  2-Methyl-1-hydroxypropyl-ThPP + Enzyme N6-(lipoyl)lysine <=> [Dihydrolipoyllysine-residue (2-methylpropanoyl)transferase] S-(2-methylpropanoyl)dihydrolipoyllysine + Thiamin diphosphate (R07600, EC 1.2.4.4). Catalysed by 2-oxoisovalerate dehydrogenase E1 component subunit alpha: BckdhA; 2-oxoisovalerate dehydrogenase E1 component subunit beta: BckdhB.
  (S)-3-Methyl-2-oxopentanoic acid + Thiamin diphosphate => 2-Methyl-1-hydroxybutyl-ThPP. (S)-3-Methyl-2-oxopentanoic acid + Thiamin diphosphate <=> 2-Methyl-1-hydroxybutyl-ThPP + CO2 (R07603, EC 1.2.4.4). Catalysed by 2-oxoisovalerate dehydrogenase E1 component subunit alpha: BckdhA; 2-oxoisovalerate dehydrogenase E1 component subunit beta: BckdhB.
  Enzyme N6-(lipoyl)lysine + 2-Methyl-1-hydroxybutyl-ThPP => [Dihydrolipoyllysine-residue (2-methylpropanoyl)transferase] S-(2-methylbutanoyl)dihydrolipoyllysine + Thiamin diphosphate. 2-Methyl-1-hydroxybutyl-ThPP + Enzyme N6-(lipoyl)lysine <=> [Dihydrolipoyllysine-residue (2-methylpropanoyl)transferase] S-(2-methylbutanoyl)dihydrolipoyllysine + Thiamin diphosphate (R07604, EC 1.2.4.4). Catalysed by 2-oxoisovalerate dehydrogenase E1 component subunit alpha: BckdhA; 2-oxoisovalerate dehydrogenase E1 component subunit beta: BckdhB.
  [Dihydrolipoyllysine-residue (2-methylpropanoyl)transferase] S-(2-methylbutanoyl)dihydrolipoyllysine => (S)-2-Methylbutanoyl-CoA + Enzyme N6-(dihydrolipoyl)lysine. (S)-2-Methylbutanoyl-CoA + Enzyme N6-(dihydrolipoyl)lysine <=> CoA + [Dihydrolipoyllysine-residue (2-methylpropanoyl)transferase] S-(2-methylbutanoyl)dihydrolipoyllysine (R03174, EC 2.3.1.168). Catalysed by 2-oxoisovalerate dehydrogenase E2 component (dihydrolipoyl transacylase): Dbct.
  (S)-2-Methylbutanoyl-CoA => 2-Methylbut-2-enoyl-CoA. (S)-2-Methylbutanoyl-CoA + Acceptor <=> 2-Methylbut-2-enoyl-CoA + Reduced acceptor (R03172, EC 1.3.8.1, 1.3.8.5, 1.3.8.7). Catalysed by butyryl-CoA dehydrogenase: Arc42 (105386881); acyl-CoA dehydrogenase: Mcad; short-chain 2-methylacyl-CoA dehydrogenase: Acade (105383530).
  2-Methylbut-2-enoyl-CoA => (2S,3S)-3-Hydroxy-2-methylbutanoyl-CoA. (2S,3S)-3-Hydroxy-2-methylbutanoyl-CoA <=> 2-Methylbut-2-enoyl-CoA + H2O (R04204, EC 4.2.1.17). Catalysed by enoyl-CoA hydratase: Echs1 (105393519); enoyl-CoA hydratase / long-chain 3-hydroxyacyl-CoA dehydrogenase: Mtpalpha (105387328).
  (2S,3S)-3-Hydroxy-2-methylbutanoyl-CoA <=> 2-Methylacetoacetyl-CoA. (2S,3S)-3-Hydroxy-2-methylbutanoyl-CoA + NAD+ <=> 2-Methylacetoacetyl-CoA + NADH + H+ (R04203, EC 1.1.1.178, 1.1.1.35). Catalysed by 3-hydroxyacyl-CoA dehydrogenase: 105396360, 3HCD (105384951); 3-hydroxyacyl-CoA dehydrogenase / 3-hydroxy-2-methylbutyryl-CoA dehydrogenase: 105381601, 105382604.
  2-Methylacetoacetyl-CoA => Propanoyl-CoA + Acetyl-CoA. Propanoyl-CoA + Acetyl-CoA <=> CoA + 2-Methylacetoacetyl-CoA (R00927, EC 2.3.1.16). Catalysed by acetyl-CoA acyltransferase 2: LOC105384039 (105384039), yip2 (105394722), LOC125488443 (125488443); acetyl-CoA acyltransferase: Mtpbeta (105394300).
  Acetyl-CoA <=> Acetoacetyl-CoA. 2 Acetyl-CoA <=> CoA + Acetoacetyl-CoA (R00238, EC 2.3.1.16, 2.3.1.9). Catalysed by acetyl-CoA C-acetyltransferase: Acat1 (105383944); acetyl-CoA acyltransferase 2: LOC105384039, yip2, LOC125488443; acetyl-CoA acyltransferase: Mtpbeta.
  Acetyl-CoA + Acetoacetyl-CoA => (S)-3-Hydroxy-3-methylglutaryl-CoA. (S)-3-Hydroxy-3-methylglutaryl-CoA + CoA <=> Acetyl-CoA + H2O + Acetoacetyl-CoA (R01978, EC 2.3.3.10). Catalysed by hydroxymethylglutaryl-CoA synthase: Hmg-s (105390697).
  [Dihydrolipoyllysine-residue (2-methylpropanoyl)transferase] S-(2-methylpropanoyl)dihydrolipoyllysine => 2-Methylpropanoyl-CoA + Enzyme N6-(dihydrolipoyl)lysine. 2-Methylpropanoyl-CoA + Enzyme N6-(dihydrolipoyl)lysine <=> CoA + [Dihydrolipoyllysine-residue (2-methylpropanoyl)transferase] S-(2-methylpropanoyl)dihydrolipoyllysine (R02662, EC 2.3.1.168). Catalysed by 2-oxoisovalerate dehydrogenase E2 component (dihydrolipoyl transacylase): Dbct.
  2-Methylpropanoyl-CoA => 2-Methylprop-2-enoyl-CoA. 2-Methylpropanoyl-CoA + Acceptor <=> 2-Methylprop-2-enoyl-CoA + Reduced acceptor (R02661, EC 1.3.8.1, 1.3.8.5, 1.3.8.7). Catalysed by butyryl-CoA dehydrogenase: Arc42; acyl-CoA dehydrogenase: Mcad; short-chain 2-methylacyl-CoA dehydrogenase: Acade.
  2-Methylprop-2-enoyl-CoA => (S)-3-Hydroxyisobutyryl-CoA. 2-Methylprop-2-enoyl-CoA + H2O <=> (S)-3-Hydroxyisobutyryl-CoA (R04224, EC 4.2.1.17). Catalysed by enoyl-CoA hydratase: Echs1; enoyl-CoA hydratase / long-chain 3-hydroxyacyl-CoA dehydrogenase: Mtpalpha.
  (S)-3-Hydroxyisobutyryl-CoA => (S)-3-Hydroxyisobutyrate. (S)-3-Hydroxyisobutyryl-CoA + H2O <=> CoA + (S)-3-Hydroxyisobutyrate (R05064, EC 3.1.2.4). Catalysed by 3-hydroxyisobutyryl-CoA hydrolase: LOC105383066 (105383066), Hibch (105397324).
  (S)-3-Hydroxyisobutyrate <=> (S)-Methylmalonate semialdehyde. (S)-3-Hydroxyisobutyrate + NAD+ <=> (S)-Methylmalonate semialdehyde + NADH + H+ (R05066, EC 1.1.1.31). Catalysed by 3-hydroxyisobutyrate/3-hydroxypropionate dehydrogenase: hibadh (105389772).
  (S)-Methylmalonate semialdehyde => Methylmalonate. (S)-Methylmalonate semialdehyde + NAD+ + H2O <=> Methylmalonate + NADH + H+ (R03869, EC 1.2.1.3). Catalysed by aldehyde dehydrogenase (NAD+): 105382838, Aldh (105390940); aldehyde dehydrogenase family 7 member A1: Aldh7A1 (105385639).
  Methylmalonate => (R)-Methylmalonyl-CoA. Methylmalonate + CoA + ATP <=> (R)-Methylmalonyl-CoA + AMP + Diphosphate (R03383, EC 6.2.1.-). Catalysed by malonyl-CoA/methylmalonyl-CoA synthetase: Acsf3 (105384618).
  3-Methylcrotonyl-CoA <=> 3-Hydroxyisovaleryl-CoA. 3-Hydroxyisovaleryl-CoA <=> 3-Methylcrotonyl-CoA + H2O (R04137, EC 4.2.1.17). Catalysed by enoyl-CoA hydratase: Echs1; enoyl-CoA hydratase / long-chain 3-hydroxyacyl-CoA dehydrogenase: Mtpalpha.
  Acetoacetate <=> Acetoacetyl-CoA. Succinyl-CoA + Acetoacetate <=> Succinate + Acetoacetyl-CoA (R00410, EC 2.8.3.5). Catalysed by 3-oxoacid CoA-transferase: SCOT (105388405).
  L-Valine <=> 3-Methyl-2-oxobutanoic acid. L-Valine + 2-Oxoglutarate <=> 3-Methyl-2-oxobutanoic acid + L-Glutamate (R01214, EC 2.6.1.42). Catalysed by branched-chain amino acid aminotransferase: Bcat.
  (R)-3-Amino-2-methylpropanoate <=> 2-Methyl-3-oxopropanoate. (R)-3-Amino-2-methylpropanoate + Pyruvate <=> 2-Methyl-3-oxopropanoate + L-Alanine (R02050, EC 2.6.1.40). Catalysed by alanine-glyoxylate transaminase / (R)-3-amino-2-methylpropionate-pyruvate transaminase: 105394913.
  2-Methyl-3-oxopropanoate => Propanoyl-CoA. 2-Methyl-3-oxopropanoate + CoA + NAD+ <=> Propanoyl-CoA + CO2 + NADH + H+ (R00922, EC 1.2.1.27). Catalysed by malonate-semialdehyde dehydrogenase (acetylating) / methylmalonate-semialdehyde dehydrogenase: 105385253.
  L-Isoleucine <=> (S)-3-Methyl-2-oxopentanoic acid. L-Isoleucine + 2-Oxoglutarate <=> (S)-3-Methyl-2-oxopentanoic acid + L-Glutamate (R02199, EC 2.6.1.42). Catalysed by branched-chain amino acid aminotransferase: Bcat.
  L-3-Aminoisobutanoate <=> (S)-Methylmalonate semialdehyde. L-3-Aminoisobutanoate + 2-Oxoglutarate <=> (S)-Methylmalonate semialdehyde + L-Glutamate (R04188, EC 2.6.1.22). Catalysed by 4-aminobutyrate aminotransferase / (S)-3-amino-2-methylpropionate transaminase: Gabat (105395483).

Modules complete in this genome:
  Leucine degradation, leucine => acetoacetate + acetyl-CoA (M00036)
